Organism: Beta vulgaris
Source: MapMan bin assignment (PLAZA 5.0)

Genes assigned to this bin (1):
- EL10Ac4g08245

MapMan bin: Protein homeostasis > ubiquitin-proteasome system > ubiquitin-fold protein conjugation > Cullin-based ubiquitylation complexes > SKP1-CUL1-FBX (SCF) E3 ubiquitin ligase complexes > F-BOX substrate adaptor activities > substrate adaptor (UFO)
Identifier: 19.2.2.8.1.4.1
Parent bin: Protein homeostasis > ubiquitin-proteasome system > ubiquitin-fold protein conjugation > Cullin-based ubiquitylation complexes > SKP1-CUL1-FBX (SCF) E3 ubiquitin ligase complexes > F-BOX substrate adaptor activities
